Coenzyme metabolism > iron-sulfur cluster assembly machinery > plastidial SUF system > assembly phase > SUF-BCD scaffold complex > component SUF-C
Brassica rapa, MapMan bin assignment (PLAZA 5.0)

Identifier: 7.11.1.1.1.2
Parent bin: Coenzyme metabolism > iron-sulfur cluster assembly machinery > plastidial SUF system > assembly phase > SUF-BCD scaffold complex

Genes assigned to this bin (2):
- BraA03t12832Z
- BraA05t22642Z
